IMP biosynthesis via salvage pathway in Paenibacillus spiritus

Class: Purine metabolism. Proteins placed by automatic annotation (unreviewed entries).

Sub-pathway: IMP from hypoxanthine
Step 1 of 1: hypoxanthine phosphoribosyltransferase (EC 2.4.2.8). Genes: hpt (F4V43_12900, A0A5J5G8F6)
  GMP + diphosphate = guanine + 5-phospho-alpha-D-ribose 1-diphosphate [RHEA:25424]
  IMP + diphosphate = hypoxanthine + 5-phospho-alpha-D-ribose 1-diphosphate [RHEA:17973]
